# Vesicle trafficking > exocytic trafficking > Exocyst complex > component EXO70

Organism: Lonicera japonica
Source: MapMan bin assignment (PLAZA 5.0)

Genes assigned to this bin (33):
Lj8A576T54, Lj2C1049T5, Lj8A580G28, Lj1P663T38, Lj8C579T14, Lj8C579T11, Lj1C1051G4, Lj3A923T55, Lj5C138T11, Lj2A35G42, Lj2C1049T4, Lj8A580G27, Lj5C102T9, Lj8C576G7, Lj9P534T43, Lju41C58G1, Lj8C605T0, Lj8P410T9, Lj9P478T66, Lj8C580T3, Lj3C974T2, Lj8C91T5, Lj8A592G30, Lj9P533T67, Lj6P832T32,
Lj2C102G5, Lj1P930T70, Lj5C138T9, Lj4P118T48, Lj9P541T38, Lj5C98T11, Lj1P126T10, Lj8C576T13

Identifier: 22.5.1.1
Parent bin: Vesicle trafficking > exocytic trafficking > Exocyst complex
